One subsystem of EMBL GEMs Roseivivax halodurans JCM 10272, a genome-scale metabolic model of Roseivivax halodurans JCM 10272: 129 reactions and 87 genes.
The model file names no subsystems; reactions are grouped by the subsystem or pathway that their identifiers have in BiGG, VMH, KEGG or MetaCyc, so a group may be only a fragment of its pathway.

1. 2-Acyl-sn-glycero-3-phosphoethanolamine (n-C12:0) transporter via facilitated diffusion (periplasm)
   2-Acyl-sn-glycero-3-phosphoethanolamine (n-C12:0) [periplasm] -> 2-Acyl-sn-glycero-3-phosphoethanolamine (n-C12:0) [cytosol]

2. 2-Acyl-sn-glycero-3-phosphoethanolamine (n-C14:1) transporter via facilitated diffusion (periplasm)
   2-Acyl-sn-glycero-3-phosphoethanolamine (n-C14:1) [periplasm] -> 2-Acyl-sn-glycero-3-phosphoethanolamine (n-C14:1) [cytosol]

3. 2-Acyl-sn-glycero-3-phosphoethanolamine (n-C16:0) transporter via facilitated diffusion (periplasm)
   2-Acyl-sn-glycero-3-phosphoethanolamine (n-C16:0) [periplasm] -> 2-Acyl-sn-glycero-3-phosphoethanolamine (n-C16:0) [cytosol]

4. 2-Acyl-sn-glycero-3-phosphoethanolamine (n-C16:1) transporter via facilitated diffusion (periplasm)
   2-Acyl-sn-glycero-3-phosphoethanolamine (n-C16:1) [periplasm] -> 2-Acyl-sn-glycero-3-phosphoethanolamine (n-C16:1) [cytosol]

5. 2-Acyl-sn-glycero-3-phosphoethanolamine (n-C18:0) transporter via facilitated diffusion (periplasm)
   2-Acyl-sn-glycero-3-phosphoethanolamine (n-C18:0) [periplasm] -> 2-Acyl-sn-glycero-3-phosphoethanolamine (n-C18:0) [cytosol]

6. 2-Acyl-sn-glycero-3-phosphoethanolamine (n-C18:1) transporter via facilitated diffusion (periplasm)
   2-Acyl-sn-glycero-3-phosphoethanolamine (n-C18:1) [periplasm] -> 2-Acyl-sn-glycero-3-phosphoethanolamine (n-C18:1) [cytosol]

7. 2-Acyl-sn-glycero-3-phosphoglycerol (n-C14:1) transporter via facilitated diffusion (periplasm)
   2-Acyl-sn-glycero-3-phosphoglycerol (n-C14:1) [periplasm] -> 2-Acyl-sn-glycero-3-phosphoglycerol (n-C14:1) [cytosol]

8. 2DHGLCNkt tpp
   H+ [periplasm] + 2-Dehydro-D-gluconate [periplasm] -> H+ [cytosol] + 2-Dehydro-D-gluconate [cytosol]

9. H+/Isovalerate symport (periplasm)
   H+ [periplasm] + 3-Methylbutanoic acid [periplasm] -> H+ [cytosol] + 3-Methylbutanoic acid [cytosol]
   Genes: WP_037257992.1

10. Na+/Isovalerate symport (periplasm)
   Sodium [periplasm] + 3-Methylbutanoic acid [periplasm] -> Sodium [cytosol] + 3-Methylbutanoic acid [cytosol]
   Genes: WP_037257992.1

11. 4-hydroxybenzoaldehyde transport in via proton symport  (periplasm)
   H+ [periplasm] + 4-Hydroxybenzaldehyde [periplasm] -> H+ [cytosol] + 4-Hydroxybenzaldehyde [cytosol]

12. 4 hydroxyphenylacetate transport in via proton symport periplasm
   H+ [periplasm] + 4-Hydroxyphenylacetate [periplasm] -> H+ [cytosol] + 4-Hydroxyphenylacetate [cytosol]
   Genes: WP_037258453.1

13. Acetate reversible transport via proton symport (periplasm)
   Acetate [periplasm] + H+ [periplasm] <-> Acetate [cytosol] + H+ [cytosol]
   Genes: WP_037257992.1

14. Na+/Acetate symport (periplasm)
   Acetate [periplasm] + Sodium [periplasm] <-> Acetate [cytosol] + Sodium [cytosol]
   Genes: WP_037257992.1

15. Adenosine transport in via proton symport (periplasm)
   Adenosine [periplasm] + H+ [periplasm] <-> Adenosine [cytosol] + H+ [cytosol]

16. L-alanine transport via ABC system (periplasm)
   ATP [cytosol] + H2O [cytosol] + L-Alanine [periplasm] -> ADP [cytosol] + L-Alanine [cytosol] + H+ [cytosol] + Phosphate [cytosol]
   Genes: WP_037259650.1 and WP_037259652.1 and WP_037259653.1 and WP_037259952.1 and WP_084782189.1

17. D-alanyl-D-alanine (DalaDala) transport via ABC system (periplasm)
   ATP [cytosol] + H2O [cytosol] + D-Alanyl-D-alanine [periplasm] -> ADP [cytosol] + D-Alanyl-D-alanine [cytosol] + H+ [cytosol] + Phosphate [cytosol]
   Genes: WP_037259314.1 and WP_037259315.1 and WP_037259317.1 and WP_037259319.1 and WP_037259326.1

18. L-alanine transport in via sodium symport (periplasm)
   L-Alanine [periplasm] + Sodium [periplasm] -> L-Alanine [cytosol] + Sodium [cytosol]
   Genes: WP_051489179.1

19. Arsenite transporter via sodium antiport (periplasm)
   Arsenite [cytosol] + Sodium [periplasm] -> Sodium [cytosol] + Arsenite [periplasm]
   Genes: WP_037266250.1

20. L-aspartate transport via ABC system (periplasm), EC 3.6.3.21
   ATP [cytosol] + H2O [cytosol] + L-Aspartate [periplasm] -> ADP [cytosol] + L-Aspartate [cytosol] + H+ [cytosol] + Phosphate [cytosol]
   Genes: WP_037261089.1 and WP_037261091.1 and WP_037261092.1 and WP_051489379.1

21. Butanesulfonate transport via ABC system (periplasm)
   ATP [cytosol] + H2O [cytosol] + Butanesulfonate [periplasm] -> ADP [cytosol] + Butanesulfonate [cytosol] + H+ [cytosol] + Phosphate [cytosol]

22. Butyrate transport via proton symport, reversible (periplasm)
   Butyrate (n-C4:0) [periplasm] + H+ [periplasm] <-> Butyrate (n-C4:0) [cytosol] + H+ [cytosol]
   Genes: WP_037257992.1

23. Butyrate transport via sodium symport (periplasm)
   Butyrate (n-C4:0) [periplasm] + Sodium [periplasm] -> Butyrate (n-C4:0) [cytosol] + Sodium [cytosol]
   Genes: WP_037257992.1

24. Benzoate transport in via proton symport (periplasm)
   H+ [periplasm] + Benzoate [periplasm] -> H+ [cytosol] + Benzoate [cytosol]
   Genes: WP_037263074.1

25. L-Cysteinylglycine (Cys-Gly) transport via ABC system (periplasm)
   ATP [cytosol] + H2O [cytosol] + Cys-Gly [periplasm] -> ADP [cytosol] + Cys-Gly [cytosol] + H+ [cytosol] + Phosphate [cytosol]
   Genes: WP_037259314.1 and WP_037259315.1 and WP_037259317.1 and WP_037259319.1 and WP_037259326.1

26. Choline transport via ABC system (periplasm)
   ATP [cytosol] + H2O [cytosol] + Choline [periplasm] -> ADP [cytosol] + Choline [cytosol] + H+ [cytosol] + Phosphate [cytosol]
   Genes: WP_037263356.1 and WP_037263358.1 and WP_037263359.1 and WP_037263360.1

27. Choline transport via proton symport (periplasm)
   Choline [periplasm] + H+ [periplasm] -> Choline [cytosol] + H+ [cytosol]
   Genes: WP_037263613.1 or WP_051489380.1

28. CO2 transporter via diffusion (periplasm)
   CO2 [periplasm] <-> CO2 [cytosol]
   Genes: none (spontaneous)

29. Cytidine transport in via proton symport (periplasm)
   Cytidine [periplasm] + H+ [periplasm] <-> Cytidine [cytosol] + H+ [cytosol]

30. D-alanine transport in via proton symport (periplasm)
   D-Alanine [periplasm] + H+ [periplasm] -> D-Alanine [cytosol] + H+ [cytosol]

31. D-lactate transport via proton symport (periplasm)
   H+ [periplasm] + D-Lactate [periplasm] <-> H+ [cytosol] + D-Lactate [cytosol]
   Genes: WP_084782503.1

32. 1-deoxy-d-xyluose transport
   H+ [periplasm] + 1-deoxy-D-xylulose [periplasm] -> 1-deoxy-D-xylulose [cytosol] + H+ [cytosol]

33. Ethanesulfonate transport via ABC system (periplasm)
   ATP [cytosol] + H2O [cytosol] + Ethanesulfonate [periplasm] -> ADP [cytosol] + Ethanesulfonate [cytosol] + H+ [cytosol] + Phosphate [cytosol]

34. Ethanol reversible transport via diffusion (periplasm)
   Ethanol [periplasm] <-> Ethanol [cytosol]
   Genes: none (spontaneous)

35. Fatty-acid--CoA ligase (isobutanoate transport via vectoral Co-A coupling)
   ATP [cytosol] + CoA [cytosol] + H+ [periplasm] + Isobutyrate [periplasm] -> AMP [cytosol] + H+ [cytosol] + Diphosphate [cytosol] + Isobutyryl-CoA [cytosol]

36. Enterochelin transport2 via ABC system periplasm
   ATP [cytosol] + Enterochelin [cytosol] + H2O [cytosol] -> ADP [cytosol] + H+ [cytosol] + Phosphate [cytosol] + Enterochelin [periplasm]
   Genes: WP_037264161.1

37. D-galactose transport via ABC system (periplasm), EC 3.6.3.17
   ATP [cytosol] + H2O [cytosol] + D-Galactose [periplasm] -> ADP [cytosol] + D-Galactose [cytosol] + H+ [cytosol] + Phosphate [cytosol]
   Genes: (WP_037256990.1 and WP_037256993.1 and WP_037256995.1 and WP_037256997.1) or (WP_037256990.1 and WP_037256993.1 and WP_037256997.1 and WP_037265658.1)

38. D-gluconate transport via proton symport, reversible (periplasm)
   D-Gluconate [periplasm] + H+ [periplasm] <-> D-Gluconate [cytosol] + H+ [cytosol]
   Genes: WP_037267294.1

39. D-glucuronate transport via proton symport, reversible (periplasm)
   D-Glucuronate [periplasm] + H+ [periplasm] <-> D-Glucuronate [cytosol] + H+ [cytosol]

40. L-glutamate transport via ABC system (periplasm), EC 3.6.3.21
   ATP [cytosol] + H2O [cytosol] + L-Glutamate [periplasm] -> ADP [cytosol] + L-Glutamate [cytosol] + H+ [cytosol] + Phosphate [cytosol]
   Genes: WP_037261089.1 and WP_037261091.1 and WP_037261092.1 and WP_051489379.1

41. Glycine betaine transport via ABC system (periplasm)
   ATP [cytosol] + H2O [cytosol] + Glycine betaine [periplasm] -> ADP [cytosol] + Glycine betaine [cytosol] + H+ [cytosol] + Phosphate [cytosol]
   Genes: (WP_037257559.1 and WP_037258093.1 and WP_084782704.1) or (WP_037263356.1 and WP_037263358.1 and WP_037263359.1 and WP_037263360.1)

42. Glycerol-3-phosphate : phosphate antiporter (periplasm)
   Phosphate [cytosol] + Glycerol 3-phosphate [periplasm] -> Glycerol 3-phosphate [cytosol] + Phosphate [periplasm]

43. Glycolate transport via proton symport, reversible (periplasm)
   Glycolate [periplasm] + H+ [periplasm] <-> Glycolate [cytosol] + H+ [cytosol]
   Genes: WP_084782503.1

44. Glycerol transport via channel (periplasm)
   Glycerol [cytosol] <-> Glycerol [periplasm]
   Genes: none (spontaneous)

45. Glycine transport in via sodium symport (periplasm)
   Glycine [periplasm] + Sodium [periplasm] -> Glycine [cytosol] + Sodium [cytosol]
   Genes: WP_051489179.1

46. Guanosine transport in via proton symport (periplasm)
   Guanosine [periplasm] + H+ [periplasm] -> Guanosine [cytosol] + H+ [cytosol]

47. H2O transport via diffusion (periplasm)
   H2O [periplasm] <-> H2O [cytosol]
   Genes: WP_037266255.1 (can also be spontaneous)

48. Hydrogen transport diffusion (periplasm)
   H2 [periplasm] <-> H2 [cytosol]
   Genes: none (spontaneous)

49. Hexanoate transport via proton symport, reversible (periplasm)
   H+ [periplasm] + Hexanoate (n-C6:0) [periplasm] <-> H+ [cytosol] + Hexanoate (n-C6:0) [cytosol]

50. L-histidine transport via ABC system (periplasm), EC 3.6.3.21
   ATP [cytosol] + H2O [cytosol] + L-Histidine [periplasm] -> ADP [cytosol] + H+ [cytosol] + L-Histidine [cytosol] + Phosphate [cytosol]
   Genes: (WP_037261089.1 and WP_037261091.1 and WP_037261092.1 and WP_051489379.1) or (WP_037259650.1 and WP_037259652.1 and WP_037259653.1 and WP_037259952.1 and WP_084782189.1)

51. H+/K+ gastric/non-gastric P-ATPase and ABC ATPase (periplasm), EC 3.6.3.12
   ATP [cytosol] + H2O [cytosol] + Potassium [periplasm] -> ADP [cytosol] + Potassium [cytosol] + Phosphate [cytosol] + H+ [periplasm]
   Genes: WP_037262873.1 and WP_037262875.1 and WP_037262958.1

52. L-isoleucine transport via ABC system (periplasm)
   ATP [cytosol] + H2O [cytosol] + L-Isoleucine [periplasm] -> ADP [cytosol] + H+ [cytosol] + L-Isoleucine [cytosol] + Phosphate [cytosol]
   Genes: WP_037261089.1 and WP_037261091.1 and WP_037261092.1 and WP_051489379.1

53. Na+/myo-inositol symporter (periplasm)
   Myo-Inositol [periplasm] + Sodium [periplasm] -> Myo-Inositol [cytosol] + Sodium [cytosol]
   Genes: WP_051489342.1

54. Isethionate transport via ABC system (periplasm)
   ATP [cytosol] + H2O [cytosol] + Isethionic acid [periplasm] -> ADP [cytosol] + H+ [cytosol] + Isethionic acid [cytosol] + Phosphate [cytosol]

55. KDO(2)-lipid IV A transport via ABC system (periplasm)
   ATP [cytosol] + H2O [cytosol] + KDO(2)-lipid IV(A) [cytosol] -> ADP [cytosol] + H+ [cytosol] + Phosphate [cytosol] + KDO(2)-lipid IV(A) [periplasm]
   Genes: WP_037261574.1 or WP_037263804.1

56. Lactose transport via proton aniport (periplasm)
   Lactose [cytosol] + H+ [periplasm] -> H+ [cytosol] + Lactose [periplasm]
   Genes: WP_037259309.1

57. L-leucine transport via ABC system (periplasm)
   ATP [cytosol] + H2O [cytosol] + L-Leucine [periplasm] -> ADP [cytosol] + H+ [cytosol] + L-Leucine [cytosol] + Phosphate [cytosol]
   Genes: (WP_037261089.1 and WP_037261091.1 and WP_037261092.1 and WP_051489379.1) or (WP_037259650.1 and WP_037259652.1 and WP_037259653.1 and WP_037259952.1 and WP_084782189.1)

58. Methanol reversible transport via diffusion (periplasm)
   Methanol [periplasm] <-> Methanol [cytosol]
   Genes: none (spontaneous)

59. L-methionine transport via ABC system (periplasm)
   ATP [cytosol] + H2O [cytosol] + L-Methionine [periplasm] -> ADP [cytosol] + H+ [cytosol] + L-Methionine [cytosol] + Phosphate [cytosol]
   Genes: (WP_037264036.1 and WP_037264039.1) or (WP_037261089.1 and WP_037261091.1 and WP_037261092.1 and WP_051489379.1)

60. Nitrate transport via ABC system (periplasm), EC 3.6.3.26
   ATP [cytosol] + H2O [cytosol] + Nitrate [periplasm] -> ADP [cytosol] + H+ [cytosol] + Nitrate [cytosol] + Phosphate [cytosol]
   Genes: WP_037264435.1 and WP_037264439.1

61. Ornithine transport via ABC system (periplasm), EC 3.6.3.21
   ATP [cytosol] + H2O [cytosol] + Ornithine [periplasm] -> ADP [cytosol] + H+ [cytosol] + Ornithine [cytosol] + Phosphate [cytosol]
   Genes: WP_037260279.1 and WP_037260282.1 and WP_037260285.1 and WP_051489338.1

62. Oxalate:Formate antiporter (periplasm)
   Formate [cytosol] + Oxalate [periplasm] <-> Oxalate [cytosol] + Formate [periplasm]

63. Phosphatidate transport via ABC system (n-C12:0, periplasm)
   ATP [cytosol] + H2O [cytosol] + 1,2-didodecanoyl-sn-glycerol 3-phosphate [cytosol] -> ADP [cytosol] + H+ [cytosol] + Phosphate [cytosol] + 1,2-didodecanoyl-sn-glycerol 3-phosphate [periplasm]
   Genes: WP_037261574.1 or WP_037263804.1

64. Phosphatidate transport via ABC system (n-C14:0, periplasm)
   ATP [cytosol] + H2O [cytosol] + 1,2-ditetradecanoyl-sn-glycerol 3-phosphate [cytosol] -> ADP [cytosol] + H+ [cytosol] + Phosphate [cytosol] + 1,2-ditetradecanoyl-sn-glycerol 3-phosphate [periplasm]
   Genes: WP_037261574.1 or WP_037263804.1

65. Phosphatidate transport via ABC system (n-C14:1, periplasm)
   ATP [cytosol] + H2O [cytosol] + 1,2-ditetradec-7-enoyl-sn-glycerol 3-phosphate [cytosol] -> ADP [cytosol] + H+ [cytosol] + Phosphate [cytosol] + 1,2-ditetradec-7-enoyl-sn-glycerol 3-phosphate [periplasm]
   Genes: WP_037261574.1 or WP_037263804.1

66. Phosphatidate transport via ABC system (n-C16:0, periplasm)
   ATP [cytosol] + H2O [cytosol] + 1,2-dihexadecanoyl-sn-glycerol 3-phosphate [cytosol] -> ADP [cytosol] + H+ [cytosol] + Phosphate [cytosol] + 1,2-dihexadecanoyl-sn-glycerol 3-phosphate [periplasm]
   Genes: WP_037261574.1 or WP_037263804.1

67. Phosphatidate transport via ABC system (n-C16:1, periplasm)
   ATP [cytosol] + H2O [cytosol] + 1,2-dihexadec-9-enoyl-sn-glycerol 3-phosphate [cytosol] -> ADP [cytosol] + H+ [cytosol] + Phosphate [cytosol] + 1,2-dihexadec-9-enoyl-sn-glycerol 3-phosphate [periplasm]
   Genes: WP_037261574.1 or WP_037263804.1

68. Phosphatidate transport via ABC system (n-C18:0, periplasm)
   ATP [cytosol] + H2O [cytosol] + 1,2-dioctadecanoyl-sn-glycerol 3-phosphate [cytosol] -> ADP [cytosol] + H+ [cytosol] + Phosphate [cytosol] + 1,2-dioctadecanoyl-sn-glycerol 3-phosphate [periplasm]
   Genes: WP_037261574.1 or WP_037263804.1

69. Phosphatidate transport via ABC system (n-C18:1, periplasm)
   ATP [cytosol] + H2O [cytosol] + 1,2-dioctadec-11-enoyl-sn-glycerol 3-phosphate [cytosol] -> ADP [cytosol] + H+ [cytosol] + Phosphate [cytosol] + 1,2-dioctadec-11-enoyl-sn-glycerol 3-phosphate [periplasm]
   Genes: WP_037261574.1 or WP_037263804.1

70. Phosphatidylethanolamine transport via ABC system (n-C12:0, periplasm)
   ATP [cytosol] + H2O [cytosol] + Phosphatidylethanolamine (didodecanoyl, n-C12:0) [cytosol] -> ADP [cytosol] + H+ [cytosol] + Phosphate [cytosol] + Phosphatidylethanolamine (didodecanoyl, n-C12:0) [periplasm]
   Genes: WP_037258425.1 or WP_037261574.1 or WP_037263804.1

71. Phosphatidylethanolamine transport via ABC system (n-C14:0, periplasm)
   ATP [cytosol] + H2O [cytosol] + Phosphatidylethanolamine (ditetradecanoyl, n-C14:0) [cytosol] -> ADP [cytosol] + H+ [cytosol] + Phosphate [cytosol] + Phosphatidylethanolamine (ditetradecanoyl, n-C14:0) [periplasm]
   Genes: WP_037261574.1 or WP_037263804.1

72. Phosphatidylethanolamine transport via ABC system (n-C14:1, periplasm)
   ATP [cytosol] + H2O [cytosol] + Phosphatidylethanolamine (ditetradec-7-enoyl, n-C14:1) [cytosol] -> ADP [cytosol] + H+ [cytosol] + Phosphate [cytosol] + Phosphatidylethanolamine (ditetradec-7-enoyl, n-C14:1) [periplasm]
   Genes: WP_037261574.1 or WP_037263804.1

73. Phosphatidylethanolamine transport via ABC system (n-C16:0, periplasm)
   ATP [cytosol] + H2O [cytosol] + Phosphatidylethanolamine (dihexadecanoyl, n-C16:0) [cytosol] -> ADP [cytosol] + H+ [cytosol] + Phosphate [cytosol] + Phosphatidylethanolamine (dihexadecanoyl, n-C16:0) [periplasm]
   Genes: WP_037258425.1 or WP_037261574.1 or WP_037263804.1

74. Phosphatidylethanolamine transport via ABC system (n-C16:1, periplasm)
   ATP [cytosol] + H2O [cytosol] + Phosphatidylethanolamine (dihexadec-9enoyl, n-C16:1) [cytosol] -> ADP [cytosol] + H+ [cytosol] + Phosphate [cytosol] + Phosphatidylethanolamine (dihexadec-9enoyl, n-C16:1) [periplasm]
   Genes: WP_037258425.1 or WP_037261574.1 or WP_037263804.1

75. Phosphatidylethanolamine transport via ABC system (n-C18:0, periplasm)
   ATP [cytosol] + H2O [cytosol] + Phosphatidylethanolamine (dioctadecanoyl, n-C18:0) [cytosol] -> ADP [cytosol] + H+ [cytosol] + Phosphate [cytosol] + Phosphatidylethanolamine (dioctadecanoyl, n-C18:0) [periplasm]
   Genes: WP_037258425.1 or WP_037261574.1 or WP_037263804.1

76. Phosphatidylethanolamine transport via ABC system (n-C18:1, periplasm)
   ATP [cytosol] + H2O [cytosol] + Phosphatidylethanolamine (dioctadec-11-enoyl, n-C18:1) [cytosol] -> ADP [cytosol] + H+ [cytosol] + Phosphate [cytosol] + Phosphatidylethanolamine (dioctadec-11-enoyl, n-C18:1) [periplasm]
   Genes: WP_037258425.1 or WP_037261574.1 or WP_037263804.1

77. Phosphatidylglycerol transport via ABC system (n-C12:0, periplasm)
   ATP [cytosol] + H2O [cytosol] + Phosphatidylglycerol (didodecanoyl, n-C12:0) [cytosol] -> ADP [cytosol] + H+ [cytosol] + Phosphate [cytosol] + Phosphatidylglycerol (didodecanoyl, n-C12:0) [periplasm]
   Genes: WP_037261574.1 or WP_037263804.1

78. Phosphatidylglycerol transport via ABC system (n-C14:0, periplasm)
   ATP [cytosol] + H2O [cytosol] + Phosphatidylglycerol (ditetradecanoyl, n-C14:0) [cytosol] -> ADP [cytosol] + H+ [cytosol] + Phosphate [cytosol] + Phosphatidylglycerol (ditetradecanoyl, n-C14:0) [periplasm]
   Genes: WP_037261574.1 or WP_037263804.1

79. Phosphatidylglycerol transport via ABC system (n-C14:1, periplasm)
   ATP [cytosol] + H2O [cytosol] + Phosphatidylglycerol (ditetradec-7-enoyl, n-C14:1) [cytosol] -> ADP [cytosol] + H+ [cytosol] + Phosphate [cytosol] + Phosphatidylglycerol (ditetradec-7-enoyl, n-C14:1) [periplasm]
   Genes: WP_037261574.1 or WP_037263804.1

80. Phosphatidylglycerol transport via ABC system (n-C16:0, periplasm)
   ATP [cytosol] + H2O [cytosol] + Phosphatidylglycerol (dihexadecanoyl, n-C16:0) [cytosol] -> ADP [cytosol] + H+ [cytosol] + Phosphate [cytosol] + Phosphatidylglycerol (dihexadecanoyl, n-C16:0) [periplasm]
   Genes: WP_037261574.1 or WP_037263804.1

81. Phosphatidylglycerol transport via ABC system (n-C16:1, periplasm)
   ATP [cytosol] + H2O [cytosol] + Phosphatidylglycerol (dihexadec-9-enoyl, n-C16:1) [cytosol] -> ADP [cytosol] + H+ [cytosol] + Phosphate [cytosol] + Phosphatidylglycerol (dihexadec-9-enoyl, n-C16:1) [periplasm]
   Genes: WP_037261574.1 or WP_037263804.1

82. Phosphatidylglycerol transport via ABC system (n-C18:0, periplasm)
   ATP [cytosol] + H2O [cytosol] + Phosphatidylglycerol (dioctadecanoyl, n-C18:0) [cytosol] -> ADP [cytosol] + H+ [cytosol] + Phosphate [cytosol] + Phosphatidylglycerol (dioctadecanoyl, n-C18:0) [periplasm]
   Genes: WP_037261574.1 or WP_037263804.1

83. Phosphatidylglycerol transport via ABC system (n-C18:1, periplasm)
   ATP [cytosol] + H2O [cytosol] + Phosphatidylglycerol (dioctadec-11-enoyl, n-C18:1) [cytosol] -> ADP [cytosol] + H+ [cytosol] + Phosphate [cytosol] + Phosphatidylglycerol (dioctadec-11-enoyl, n-C18:1) [periplasm]
   Genes: WP_037261574.1 or WP_037263804.1

84. Phosphatidylglycerophosphate transport via ABC system (n-C12:0, periplasm)
   ATP [cytosol] + H2O [cytosol] + Phosphatidylglycerophosphate (didodecanoyl, n-C12:0) [cytosol] -> ADP [cytosol] + H+ [cytosol] + Phosphate [cytosol] + Phosphatidylglycerophosphate (didodecanoyl, n-C12:0) [periplasm]
   Genes: WP_037258425.1 or WP_037261574.1 or WP_037263804.1

85. Phosphatidylglycerophosphate transport via ABC system (n-C14:0, periplasm)
   ATP [cytosol] + H2O [cytosol] + Phosphatidylglycerophosphate (ditetradecanoyl, n-C14:0) [cytosol] -> ADP [cytosol] + H+ [cytosol] + Phosphate [cytosol] + Phosphatidylglycerophosphate (ditetradecanoyl, n-C14:0) [periplasm]
   Genes: WP_037261574.1 or WP_037263804.1

86. Phosphatidylglycerophosphate transport via ABC system (n-C14:1, periplasm)
   ATP [cytosol] + H2O [cytosol] + Phosphatidylglycerophosphate (ditetradec-7-enoyl, n-C14:1) [cytosol] -> ADP [cytosol] + H+ [cytosol] + Phosphate [cytosol] + Phosphatidylglycerophosphate (ditetradec-7-enoyl, n-C14:1) [periplasm]
   Genes: WP_037261574.1 or WP_037263804.1

87. Phosphatidylglycerophosphate transport via ABC system (n-C16:0, periplasm)
   ATP [cytosol] + H2O [cytosol] + Phosphatidylglycerophosphate (dihexadecanoyl, n-C16:0) [cytosol] -> ADP [cytosol] + H+ [cytosol] + Phosphate [cytosol] + Phosphatidylglycerophosphate (dihexadecanoyl, n-C16:0) [periplasm]
   Genes: WP_037258425.1 or WP_037261574.1 or WP_037263804.1

88. Phosphatidylglycerophosphate transport via ABC system (n-C16:1, periplasm)
   ATP [cytosol] + H2O [cytosol] + Phosphatidylglycerophosphate (dihexadec-9-enoyl, n-C16:1) [cytosol] -> ADP [cytosol] + H+ [cytosol] + Phosphate [cytosol] + Phosphatidylglycerophosphate (dihexadec-9-enoyl, n-C16:1) [periplasm]
   Genes: WP_037258425.1 or WP_037261574.1 or WP_037263804.1

89. Phosphatidylglycerophosphate transport via ABC system (n-C18:0, periplasm)
   ATP [cytosol] + H2O [cytosol] + Phosphatidylglycerophosphate (dioctadecanoyl, n-C18:0) [cytosol] -> ADP [cytosol] + H+ [cytosol] + Phosphate [cytosol] + Phosphatidylglycerophosphate (dioctadecanoyl, n-C18:0) [periplasm]
   Genes: WP_037258425.1 or WP_037261574.1 or WP_037263804.1

90. Phosphatidylglycerophosphate transport via ABC system (n-C18:1, periplasm)
   ATP [cytosol] + H2O [cytosol] + Phosphatidylglycerophosphate (dioctadec-11-enoyl, n-C18:1) [cytosol] -> ADP [cytosol] + H+ [cytosol] + Phosphate [cytosol] + Phosphatidylglycerophosphate (dioctadec-11-enoyl, n-C18:1) [periplasm]
   Genes: WP_037258425.1 or WP_037261574.1 or WP_037263804.1

91. H+/Propionate symporter (periplasm)
   H+ [periplasm] + Propionate (n-C3:0) [periplasm] -> H+ [cytosol] + Propionate (n-C3:0) [cytosol]
   Genes: WP_037257992.1

92. Na+/Propionate symporter (periplasm)
   Sodium [periplasm] + Propionate (n-C3:0) [periplasm] -> Sodium [cytosol] + Propionate (n-C3:0) [cytosol]
   Genes: WP_037257992.1 or WP_037262621.1

93. L-proline transport via ABC system (periplasm)
   ATP [cytosol] + H2O [cytosol] + L-Proline [periplasm] -> ADP [cytosol] + H+ [cytosol] + Phosphate [cytosol] + L-Proline [cytosol]
   Genes: (WP_037257559.1 and WP_037258093.1 and WP_084782704.1) or (WP_037261089.1 and WP_037261091.1 and WP_037261092.1 and WP_051489379.1) or (WP_037259650.1 and WP_037259652.1 and WP_037259653.1 and WP_037259952.1 and WP_084782189.1)

94. L-Prolinylglycine (Pro-Gly) transport via ABC system (periplasm)
   ATP [cytosol] + H2O [cytosol] + L-Prolinylglycine [periplasm] -> ADP [cytosol] + H+ [cytosol] + Phosphate [cytosol] + L-Prolinylglycine [cytosol]
   Genes: WP_037259314.1 and WP_037259315.1 and WP_037259317.1 and WP_037259319.1 and WP_037259326.1

95. Na+/Proline-L symporter (periplasm)
   Sodium [periplasm] + L-Proline [periplasm] -> Sodium [cytosol] + L-Proline [cytosol]
   Genes: WP_037262621.1

96. Putrescine transport via ABC system (periplasm), EC 3.6.3.31
   ATP [cytosol] + H2O [cytosol] + Putrescine [periplasm] -> ADP [cytosol] + H+ [cytosol] + Phosphate [cytosol] + Putrescine [cytosol]
   Genes: WP_037260881.1 or (WP_037259204.1 and WP_037261675.1 and WP_037261677.1 and WP_037261679.1) or (WP_037261142.1 and WP_037261145.1 and WP_037261424.1 and WP_084782307.1) or (WP_037261675.1 and WP_037261677.1 and WP_037261679.1 and WP_037261681.1)

97. Pyruvate reversible transport via proton symport (periplasm)
   H+ [periplasm] + Pyruvate [periplasm] <-> H+ [cytosol] + Pyruvate [cytosol]
   Genes: WP_037257992.1

98. Pyruvate transport via sodium symport
   Sodium [periplasm] + Pyruvate [periplasm] -> Sodium [cytosol] + Pyruvate [cytosol]
   Genes: WP_037257992.1

99. D-ribose transport via ABC system (periplasm), EC 3.6.3.17
   ATP [cytosol] + H2O [cytosol] + D-Ribose [periplasm] -> ADP [cytosol] + H+ [cytosol] + Phosphate [cytosol] + D-Ribose [cytosol]
   Genes: WP_037264022.1 or (WP_037256993.1 and WP_037256995.1 and WP_037256997.1) or (WP_037256990.1 and WP_037256993.1 and WP_037256995.1 and WP_037256997.1) or (WP_037256990.1 and WP_037256993.1 and WP_037256997.1 and WP_037265658.1)

100. Salmochelin S4 transport via ABC system periplasm
   ATP [cytosol] + H2O [cytosol] + Salmochelin-S4 [cytosol] -> ADP [cytosol] + H+ [cytosol] + Phosphate [cytosol] + Salmochelin-S4 [periplasm]
   Genes: WP_037264161.1

101. Spermidine transport via ABC system (periplasm), EC 3.6.3.31
   ATP [cytosol] + H2O [cytosol] + Spermidine [periplasm] -> ADP [cytosol] + H+ [cytosol] + Phosphate [cytosol] + Spermidine [cytosol]
   Genes: WP_037261142.1 and WP_037261145.1 and WP_037261424.1 and WP_084782307.1

102. Sulfoacetate transport via ABC system (periplasm)
   ATP [cytosol] + H2O [cytosol] + Sulfoacetate [periplasm] -> ADP [cytosol] + H+ [cytosol] + Phosphate [cytosol] + Sulfoacetate [cytosol]

103. Taurine transport via ABC system (periplasm), EC 3.6.3.36
   ATP [cytosol] + H2O [cytosol] + Taurine [periplasm] -> ADP [cytosol] + H+ [cytosol] + Phosphate [cytosol] + Taurine [cytosol]

104. UHBZ1t LPAREN pp RPAREN
   H+ [periplasm] + 4-Hydroxybenzoate [periplasm] <-> 4-Hydroxybenzoate [cytosol] + H+ [cytosol]
   Genes: WP_037257467.1

105. Urea transport via facilitate diffusion (periplasm)
   Urea [periplasm] <-> Urea [cytosol]

106. Uridine transport in via proton symport (periplasm)
   H+ [periplasm] + Uridine [periplasm] <-> H+ [cytosol] + Uridine [cytosol]

107. L-valine transport via ABC system (periplasm)
   ATP [cytosol] + H2O [cytosol] + L-Valine [periplasm] -> ADP [cytosol] + H+ [cytosol] + Phosphate [cytosol] + L-Valine [cytosol]
   Genes: WP_037261089.1 and WP_037261091.1 and WP_037261092.1 and WP_051489379.1

108. Vanillinproton symport transport
   H+ [periplasm] + Vanillin [periplasm] <-> H+ [cytosol] + Vanillin [cytosol]

109. D-xylose transport via ABC system (periplasm)
   ATP [cytosol] + H2O [cytosol] + D-Xylose [periplasm] -> ADP [cytosol] + H+ [cytosol] + Phosphate [cytosol] + D-Xylose [cytosol]
   Genes: WP_037257096.1 and WP_037263519.1 and WP_037263521.1

110. L-arabinose transport via proton symport (periplasm)
   L-Arabinose [periplasm] + H+ [periplasm] <-> L-Arabinose [cytosol] + H+ [cytosol]
   Genes: WP_037257467.1

111. L-arabinose transport via proton antiport (periplasm)
   L-Arabinose [cytosol] + H+ [periplasm] -> H+ [cytosol] + L-Arabinose [periplasm]
   Genes: WP_037259309.1

112. L-arginine transport via ABC system (periplasm), EC 3.6.3.21
   ATP [cytosol] + H2O [cytosol] + L-Arginine [periplasm] -> ADP [cytosol] + L-Arginine [cytosol] + H+ [cytosol] + Phosphate [cytosol]
   Genes: (WP_037260279.1 and WP_037260282.1 and WP_037260285.1 and WP_051489338.1) or (WP_037261089.1 and WP_037261091.1 and WP_037261092.1 and WP_051489379.1)

113. L-arginine transport out via proton antiport (cytoplasm to periplasm)
   L-Arginine [cytosol] + H+ [periplasm] -> H+ [cytosol] + L-Arginine [periplasm]
   Genes: WP_037259875.1 or WP_037265183.1

114. Arsenate reversible transport via symport (periplasm)
   H+ [periplasm] + Arsenate [periplasm] <-> Arsenate [cytosol] + H+ [cytosol]

115. Arsenate transporter via sodium antiport (periplasm)
   Arsenate [cytosol] + Sodium [periplasm] -> Sodium [cytosol] + Arsenate [periplasm]
   Genes: WP_037266250.1

116. L-cysteine uptake via ABC system (periplasm), EC 3.6.3.21
   ATP [cytosol] + H2O [cytosol] + L-Cysteine [periplasm] -> ADP [cytosol] + L-Cysteine [cytosol] + H+ [cytosol] + Phosphate [cytosol]
   Genes: WP_037261374.1 and WP_037261378.1 and WP_037261381.1

117. L-cysteine export via facilitated transport
   L-Cysteine [cytosol] -> L-Cysteine [periplasm]
   Genes: WP_037260842.1

118. D-arabinose transport via proton symport (periplasm)
   H+ [periplasm] + D Arabinose [periplasm] -> H+ [cytosol] + D Arabinose [cytosol]
   Genes: WP_037257467.1

119. D-arabinose transport via proton antiport (periplasm)
   H+ [periplasm] + D Arabinose [cytosol] -> H+ [cytosol] + D Arabinose [periplasm]
   Genes: WP_037265656.1

120. Glutathione export via ABC system (cytoplasm to periplasm)
   ATP [cytosol] + Reduced glutathione [cytosol] + H2O [cytosol] -> ADP [cytosol] + H+ [cytosol] + Phosphate [cytosol] + Reduced glutathione [periplasm]

121. Reduced glutathione via ABC system (periplasm)
   ATP [cytosol] + H2O [cytosol] + Reduced glutathione [periplasm] -> ADP [cytosol] + Reduced glutathione [cytosol] + H+ [cytosol] + Phosphate [cytosol]
   Genes: (WP_037256880.1 and WP_037256883.1 and WP_037259849.1 and WP_037261919.1) or (WP_037256883.1 and WP_037259849.1 and WP_037261810.1 and WP_037261919.1)

122. Indole transport via proton symport, irreversible (periplasm)
   H+ [cytosol] + Indole [cytosol] -> H+ [periplasm] + Indole [periplasm]
   Genes: WP_037261752.1 or WP_084782443.1 or (WP_037263478.1 and WP_084782443.1) or (WP_037261593.1 and WP_037263478.1 and WP_084782443.1)

123. Indole transport via proton symport, reversible (periplasm)
   H+ [periplasm] + Indole [periplasm] <-> H+ [cytosol] + Indole [cytosol]

124. L-lysine transport via ABC system (periplasm), EC 3.6.3.21
   ATP [cytosol] + H2O [cytosol] + L-Lysine [periplasm] -> ADP [cytosol] + H+ [cytosol] + L-Lysine [cytosol] + Phosphate [cytosol]
   Genes: WP_037260279.1 and WP_037260282.1 and WP_037260285.1 and WP_051489338.1

125. L-lysine transport out via proton antiport (cytoplasm to periplasm)
   L-Lysine [cytosol] + H+ [periplasm] -> H+ [cytosol] + L-Lysine [periplasm]
   Genes: WP_037259875.1 or WP_037265173.1 or WP_037265183.1

126. Melibiose transport in via symport (periplasm)
   H+ [periplasm] + Melibiose [periplasm] -> H+ [cytosol] + Melibiose [cytosol]

127. Melibiose transport in via antiport (periplasm)
   Melibiose [cytosol] + H+ [periplasm] -> H+ [cytosol] + Melibiose [periplasm]
   Genes: WP_037259309.1

128. L-threonine efflux transport via proton antiport (periplasm)
   L-Threonine [cytosol] + H+ [periplasm] -> H+ [cytosol] + L-Threonine [periplasm]
   Genes: WP_037257716.1

129. L-threonine reversible transport via proton symport (periplasm)
   H+ [periplasm] + L-Threonine [periplasm] <-> H+ [cytosol] + L-Threonine [cytosol]

Genes: WP_037257992.1, WP_037258453.1, WP_037259650.1, WP_037259652.1, WP_037259653.1, WP_037259952.1, WP_084782189.1, WP_037259314.1, WP_037259315.1, WP_037259317.1, WP_037259319.1, WP_037259326.1, WP_051489179.1, WP_037257467.1, WP_037259309.1, WP_037260279.1, WP_037260282.1, WP_037260285.1, WP_051489338.1, WP_037261089.1, WP_037261091.1, WP_037261092.1, WP_051489379.1, WP_037259875.1, WP_037265183.1, WP_037266250.1, WP_037263074.1, WP_037263356.1, WP_037263358.1, WP_037263359.1, WP_037263360.1, WP_037263613.1, WP_051489380.1, WP_037261374.1, WP_037261378.1, WP_037261381.1, WP_037260842.1, WP_037265656.1, WP_084782503.1, WP_037264161.1, WP_037256990.1, WP_037256993.1, WP_037256995.1, WP_037256997.1, WP_037265658.1, WP_037267294.1, WP_037257559.1, WP_037258093.1, WP_084782704.1, WP_037256880.1, WP_037256883.1, WP_037259849.1, WP_037261919.1, WP_037261810.1, WP_037266255.1, WP_037262873.1, WP_037262875.1, WP_037262958.1, WP_037261752.1, WP_084782443.1, WP_037263478.1, WP_037261593.1, WP_051489342.1, WP_037261574.1, WP_037263804.1, WP_037265173.1, WP_037264036.1, WP_037264039.1, WP_037264435.1, WP_037264439.1, WP_037258425.1, WP_037262621.1, WP_037260881.1, WP_037259204.1, WP_037261675.1, WP_037261677.1, WP_037261679.1, WP_037261142.1, WP_037261145.1, WP_037261424.1, WP_084782307.1, WP_037261681.1, WP_037264022.1, WP_037257716.1, WP_037257096.1, WP_037263519.1, WP_037263521.1

Subsystem: Transport, Inner Membrane